One subsystem of Corynebacterium-Pseudopelargi (paromita98/RECONSTRUCTION-OF-GENOME-SCALE-METABOLIC-MODEL), a genome-scale metabolic model of Corynebacterium pseudopelargi: 19 reactions and 6 genes.

- H2O + O2 + Tryptamine -> H2O2 + NH3 + Indoleacetaldehyde in the cytosol. Tryptamine:oxygen oxidoreductase(deaminating)(flavin-containing) (EC 1.4.3.4, 1.4.3.9), encoded by NZ_CP033898_1_1730893_1732158.
- H2O + O2 + Tyramine -> H2O2 + NH3 + 4-Hydroxyphenylacetaldehyde in the cytosol. Tyramine:oxygen oxidoreductase(deaminating)(flavin-containing) (EC 1.4.3.4, 1.4.3.9), encoded by NZ_CP033898_1_1730893_1732158.
- H2O + NAD + 4-Hydroxyphenylacetaldehyde <-> 2 H+ + NADH + 4-Hydroxyphenylacetate in the cytosol. 4-Hydroxyphenylacetaldehyde:NAD+ oxidoreductase (EC 1.2.1.29), encoded by NZ_CP033898_1_149872_148388 or NZ_CP033898_1_1668525_1667101 or NZ_CP033898_1_1733882_1732407 or NZ_CP033898_1_1740714_1742144 or NZ_CP033898_1_743720_742254.
- H2O + O2 + Aminoacetone -> H2O2 + NH3 + 2-Oxopropanal in the cytosol. Aminoacetone:oxygen oxidoreductase(deaminating)(flavin-containing) (EC 1.4.3.4, 1.4.3.9), encoded by NZ_CP033898_1_1730893_1732158.
- H2O + O2 + Arterenol -> H2O2 + NH3 + 3,4-Dihydroxymandelaldehyde in the cytosol. 4-[(1R)-2-Amino-1-hydroxyethyl]-1,2-benzenediol:oxygen oxidoreductase(deaminating)(flavin-containing) (EC 1.4.3.4, 1.4.3.9), encoded by NZ_CP033898_1_1730893_1732158.
- H2O + O2 + Phenethylamine -> H2O2 + NH3 + alpha-Tolualdehyde in the cytosol. Phenethylamine:oxygen oxidoreductase (deaminating) (EC 1.4.3.4, 1.4.3.9), encoded by NZ_CP033898_1_1730893_1732158.
- H2O + O2 + Serotonin -> H2O2 + NH3 + 5-Hydroxyindoleacetaldehyde in the cytosol. 5-Hydroxytryptamine:oxygen oxidoreductase(deaminating)(flavin-containing) (EC 1.4.3.4, 1.4.3.9), encoded by NZ_CP033898_1_1730893_1732158.
- H2O + O2 + L-Adrenaline -> H2O2 + Methanamine + 3,4-Dihydroxymandelaldehyde in the cytosol. 4-[(1R)-1-Hydroxy-2-(methylamino)ethyl]-1,2-benzenediol:oxygen oxidoreductase(deaminating)(flavin-containing) (EC 1.4.3.4, 1.4.3.9), encoded by NZ_CP033898_1_1730893_1732158.
- H2O + O2 + N-Acetylputrescine -> H2O2 + NH3 + N4-Acetylaminobutanal in the cytosol. N-Acetylputrescine:oxygen oxidoreductase(deaminating)(flavin-containing) (EC 1.4.3.4, 1.4.3.9), encoded by NZ_CP033898_1_1730893_1732158.
- H2O + O2 + Dopamine -> H2O2 + NH3 + Protocatechuatealdehyde in the cytosol. 4-(2-Aminoethyl)-1,2-benzenediol:oxygen oxidoreductase(deaminating)(flavin-containing) (EC 1.4.3.4, 1.4.3.9), encoded by NZ_CP033898_1_1730893_1732158.
- H2O + O2 + 3-Methylhistamine -> H2O2 + NH3 + Methylimidazoleacetaldehyde in the cytosol. N-Methylhistamine:oxygen oxidoreductase (deaminating) (copper-containing) (EC 1.4.3.4, 1.4.3.9), encoded by NZ_CP033898_1_1730893_1732158.
- H2O + O2 + 3-Methoxytyramine -> H2O2 + NH3 + 3-Methoxy-4-hydroxyphenylacetaldehyde in the cytosol. 3-Methoxytyramine:oxygen oxidoreductase (deaminating) (copper-containing) (EC 1.4.3.4, 1.4.3.9), encoded by NZ_CP033898_1_1730893_1732158.
- H2O + O2 + L-Normetanephrine -> H2O2 + NH3 + 3-Methoxy-4-hydroxyphenylglycolaldehyde in the cytosol. L-Normetanephrine:oxygen oxidoreductase (deaminating) (copper-containing) (EC 1.4.3.4, 1.4.3.9), encoded by NZ_CP033898_1_1730893_1732158.
- H2O + O2 + L-Metanephrine -> H2O2 + Methanamine + 3-Methoxy-4-hydroxyphenylglycolaldehyde in the cytosol. L-Metanephrine:oxygen oxidoreductase (deaminating) (flavin-containing) (EC 1.4.3.4, 1.4.3.9), encoded by NZ_CP033898_1_1730893_1732158.
- O2 + 3-Hydroxykynurenamine -> H2O2 + NH3 + Quinoline-4,8-diol in the cytosol. 3-Hydroxykynurenamine:oxygen oxidoreductase(deaminating)(flavin-containing) (EC 1.4.3.4, 1.4.3.9), encoded by NZ_CP033898_1_1730893_1732158.
- O2 + 5-Hydroxykynurenamine -> H2O2 + NH3 + Quinoline-4,6-diol in the cytosol. 5-Hydroxykynurenamine:oxygen oxidoreductase(deaminating)(flavin-containing) (EC 1.4.3.4, 1.4.3.9), encoded by NZ_CP033898_1_1730893_1732158.
- H2O + O2 + Didemethylcitalopram -> H2O2 + NH3 + Citalopram aldehyde in the cytosol. didemethylcitalopram:oxygen oxidoreductase(deaminating)(flavin-containing) (EC 1.4.3.4, 1.4.3.9), encoded by NZ_CP033898_1_1730893_1732158.
- H2O + O2 + Citalopram -> H2O2 + Citalopram aldehyde + (CH3)2NH in the cytosol. Citalopram:oxygen oxidoreductase(deaminating)(flavin-containing) (EC 1.4.3.4, 1.4.3.9), encoded by NZ_CP033898_1_1730893_1732158.
- H2O + O2 + Demethylcitalopram -> H2O2 + Methanamine + Citalopram aldehyde in the cytosol. Demethylcitalopram:oxygen oxidoreductase(deaminating)(flavin-containing) (EC 1.4.3.4, 1.4.3.9), encoded by NZ_CP033898_1_1730893_1732158.

Subsystem: TYR-DEG-4HPAC